Protein modification > methylation > glutamate O-carboxy-methyltransferase
Chenopodium quinoa, MapMan bin assignment (MapMan store resource 546)

Identifier: 18.10.3
Parent bin: Protein modification > methylation

Genes assigned to this bin (2):
- aur62036299-ra
- aur62038410-ra
